Organism: Vibrio scophthalmi. Proteins placed by automatic annotation (unreviewed entries).

Sub-pathway: L-leucine from 3-methyl-2-oxobutanoate
Step 1 of 4: 2-isopropylmalate synthase (EC 2.3.3.13). Genes: leuA (VSVS05_00265, A0A1C7F641)
  3-methyl-2-oxobutanoate + acetyl-CoA + H2O = (2S)-2-isopropylmalate + CoA + H(+) [RHEA:21524]
Step 2 of 4: 3-isopropylmalate dehydratase (EC 4.2.1.33). Genes: leuD (VSVS05_00262, A0A1B1NRQ2), leuC (VSVS05_00263, A0A1C7F616)
  (2R,3S)-3-isopropylmalate = (2S)-2-isopropylmalate [RHEA:32287]
Step 3 of 4: 3-isopropylmalate dehydrogenase (EC 1.1.1.85). Genes: leuB (VSVS05_00264, A0A1C7F674)
  (2R,3S)-3-isopropylmalate + NAD(+) = 4-methyl-2-oxopentanoate + CO2 + NADH [RHEA:32271]
Step 4 of 4: branched-chain-amino-acid transaminase (EC 2.6.1.42). Genes: ilvE (VSVS05_02769, A0A1B1NK15)
  L-isoleucine + 2-oxoglutarate = (S)-3-methyl-2-oxopentanoate + L-glutamate [RHEA:24801]
  L-leucine + 2-oxoglutarate = 4-methyl-2-oxopentanoate + L-glutamate [RHEA:18321]
  L-valine + 2-oxoglutarate = 3-methyl-2-oxobutanoate + L-glutamate [RHEA:24813]

Pathway: L-leucine biosynthesis (amino-acid biosynthesis) in Vibrio scophthalmi.
